Organism: Crypturellus soui. Proteins placed by automatic annotation (unreviewed entries).

Sub-pathway: D-glyceraldehyde 3-phosphate and beta-D-fructose 6-phosphate from D-ribose 5-phosphate and D-xylulose 5-phosphate (non-oxidative stage)
Step 2 of 3: transaldolase (EC 2.2.1.2). Genes: Taldo1 (CRYSOU_R09664, A0A7K4KF06)
  D-sedoheptulose 7-phosphate + D-glyceraldehyde 3-phosphate = D-erythrose 4-phosphate + beta-D-fructose 6-phosphate [RHEA:17053]

Sub-pathway: D-ribulose 5-phosphate from D-glucose 6-phosphate (oxidative stage)
Step 2 of 3: 6-phosphogluconolactonase (EC 3.1.1.31). Genes: Pgls (CRYSOU_R09536, A0A7K4K5V8)
  6-phospho-D-glucono-1,5-lactone + H2O = 6-phospho-D-gluconate + H(+) [RHEA:12556]
Step 2 of 3: 6-phosphogluconolactonase (EC 3.1.1.31); glucose-6-phosphate dehydrogenase (NADP(+)) (EC 1.1.1.49); glucose-6-phosphate dehydrogenase [NAD(P)(+)] (EC 1.1.1.363); glucose 1-dehydrogenase [NAD(P)(+)] (EC 1.1.1.47). Genes: H6pd (CRYSOU_R01157, A0A7K4KGF7)
  6-phospho-D-glucono-1,5-lactone + H2O = 6-phospho-D-gluconate + H(+) [RHEA:12556]
  D-glucose 6-phosphate + NADP(+) = 6-phospho-D-glucono-1,5-lactone + NADPH + H(+) [RHEA:15841]
  D-glucose 6-phosphate + NAD(+) = 6-phospho-D-glucono-1,5-lactone + NADH + H(+) [RHEA:38215]
  D-galactose 6-phosphate + NADP(+) = 6-phospho-D-galactono-1,5-lactone + NADPH + H(+) [RHEA:62072]
  D-glucose 6-sulfate + NADP(+) = 6-sulfo-D-glucono-1,5-lactone + NADPH + H(+) [RHEA:62080]
  D-glucose + NAD(+) = D-glucono-1,5-lactone + NADH + H(+) [RHEA:14293]
  2-deoxy-D-glucose 6-phosphate + NAD(+) = 2-deoxy-6-phospho-D-glucono-1,5-lactone + NADH + H(+) [RHEA:62064]
  D-galactose 6-phosphate + NAD(+) = 6-phospho-D-galactono-1,5-lactone + NADH + H(+) [RHEA:62076]
  2-deoxy-D-glucose 6-phosphate + NADP(+) = 2-deoxy-6-phospho-D-glucono-1,5-lactone + NADPH + H(+) [RHEA:62068]
  D-glucosamine 6-phosphate + NADP(+) = 2-amino-2-deoxy-6-phospho-D-glucono-1,5-lactone + NADPH + 2 H(+) [RHEA:62088]
  D-glucose + NADP(+) = D-glucono-1,5-lactone + NADPH + H(+) [RHEA:14405]
Step 3 of 3: phosphogluconate dehydrogenase (NADP(+)-dependent, decarboxylating) (EC 1.1.1.44). Genes: Pgd (CRYSOU_R14392, A0A7K4K2V0)
  6-phospho-D-gluconate + NADP(+) = D-ribulose 5-phosphate + CO2 + NADPH [RHEA:10116]

Not placed at a step:
Other members. Genes: Rpia (CRYSOU_R12955, A0A7K4JVY5)

Pathway: pentose phosphate pathway (carbohydrate degradation) in Crypturellus soui.
